Organism: Cohnella nanjingensis. Proteins placed by automatic annotation (unreviewed entries).

Other members. Genes: H7C19_31470 (A0A7X0VJ47)

Pathway: sucrose metabolism (glycan biosynthesis) in Cohnella nanjingensis.
